Organism: Mus musculus (translated from human by orthology)
Evidence: text mining, prediction, high-throughput screens or automatic expansion of pathway diagrams; not curated as such by hand

Text-mined or predicted regulation:
Transcription factors without a cited paper, each regulates transcription of [this gene product]: Cebpa, Esr1, Ets1, Fos, Foxa1, Foxp1, Hnf4a, Stat1, Tal1, Tfap2c [PAZAR, DoRothEA confidence D]; Ctcf [ENCODE-proximal, HOCOMOCO, JASPAR, PAZAR, DoRothEA confidence C]; E2f1, Gata3 [HOCOMOCO, PAZAR, DoRothEA confidence C]; E2f4, Gata2 [JASPAR, PAZAR, DoRothEA confidence C]; Elf1, Rad21 [ENCODE-proximal]

Target: Ap4e1
Identifier: Q80V94
Protein name: AP-4 complex subunit epsilon-1